Organism: Aeromonas sobria. Proteins placed by automatic annotation (unreviewed entries).

Sub-pathway: L-lactaldehyde and glycerone phosphate from L-fucose
Step 1 of 3: L-fucose isomerase (EC 5.3.1.25). Genes: fucI (CJP16_13785, A0A2N3IV57)
  L-fucose = L-fuculose [RHEA:17233]
Step 2 of 3: L-fuculokinase (EC 2.7.1.51). Genes: fucK (CJP16_13780, A0A2N3IV65)
  L-fuculose + ATP = L-fuculose 1-phosphate + ADP + H(+) [RHEA:12376]

Pathway: L-fucose degradation (carbohydrate degradation) in Aeromonas sobria.
